Tetrahydrofolate biosynthesis in Anaerosporomusa subterranea

Class: Cofactor biosynthesis. Proteins placed by automatic annotation (unreviewed entries).

Sub-pathway: 2-amino-4-hydroxy-6-hydroxymethyl-7,8-dihydropteridine diphosphate from 7,8-dihydroneopterin triphosphate
Step 3 of 4: dihydroneopterin aldolase (EC 4.1.2.25). Genes: AXX12_04045 (A0A154BU19)
  7,8-dihydroneopterin = 6-hydroxymethyl-7,8-dihydropterin + glycolaldehyde [RHEA:10540]
Step 4 of 4: 2-amino-4-hydroxy-6-hydroxymethyldihydropteridine diphosphokinase (EC 2.7.6.3). Genes: AXX12_04040 (A0A154BTQ3)
  6-hydroxymethyl-7,8-dihydropterin + ATP = (7,8-dihydropterin-6-yl)methyl diphosphate + AMP + H(+) [RHEA:11412]

Sub-pathway: 7,8-dihydrofolate from 2-amino-4-hydroxy-6-hydroxymethyl-7,8-dihydropteridine diphosphate and 4-aminobenzoate
Step 1 of 2: dihydropteroate synthase (EC 2.5.1.15). Genes: AXX12_04050 (A0A154BTQ6)
  (7,8-dihydropterin-6-yl)methyl diphosphate + 4-aminobenzoate = 7,8-dihydropteroate + diphosphate [RHEA:19949]
